Hydrogen sulfide biosynthesis in Marinomonas aquimarina

Class: Sulfur metabolism. Proteins placed by automatic annotation (unreviewed entries).

Sub-pathway: sulfite from sulfate
Step 1 of 3: sulfate adenylyltransferase (EC 2.7.7.4). Genes: cysD (MAQ5080_02110, A0A1A8TFR8), cysN (MAQ5080_02109, A0A1A8THR9)
  sulfate + ATP + H(+) = adenosine 5'-phosphosulfate + diphosphate [RHEA:18133]
Step 2 of 3: adenylyl-sulfate kinase (EC 2.7.1.25). Genes: cysC (MAQ5080_00244, A0A1A8T2X5)
  adenosine 5'-phosphosulfate + ATP = 3'-phosphoadenylyl sulfate + ADP + H(+) [RHEA:24152]
